MapMan bin: Photosynthesis > photophosphorylation > photosystem II > assembly > assembly factor (PAM68)
Species: Glycine max
Database: MapMan bin assignment (PLAZA 5.0)
Identifier: 1.1.1.3.14
Parent bin: Photosynthesis > photophosphorylation > photosystem II > assembly

Genes assigned to this bin (3):
- LOC100782877 (uncharacterized LOC100782877)
- LOC100809069 (protein PAM68, chloroplastic)
- LOC100810313 (protein PAM68, chloroplastic)
